A KEGG organism pathway
Organism: Mycoplasma iguanae (Prokaryotes > Bacteria > Mycoplasmatota > Mycoplasma)
Derived from the reference map by orthology, which does not show that the pathway is active here.
Only part of this genome's gene assignments is listed here.

Genes
  thyA (NV226_02200): thymidylate synthase [K00560; EC 2.1.1.45]

Name of this pathway: Folate transport and metabolism - Mycoplasma iguanae
KEGG pathway migu04981
Class: Organismal Systems > Digestive system
